Gut microbiome atlas model msp_0863: Pantothenate and CoA biosynthesis
Organism: unclassified Lachnospiraceae (metagenomic species pangenome msp_0863)
10 reactions.
The model file names no subsystems; reactions are grouped by the subsystem or pathway that their identifiers have in BiGG, VMH, KEGG or MetaCyc, so a group may be only a fragment of its pathway.

1. 2-Acetolactate pyruvate-lyase (carboxylating), EC 2.2.1.6, 4.1.3.18
   2 Pyruvate + H+ => CO2 + ALCTT  (cytosol)

2. 2,3-Dihydroxy-3-methylbutanoate:NADP+ oxidoreductase (isomerizing), EC 1.1.1.86
   NADPH + H+ + ALCTT => NADP + 2,3-Dihydroxy-isovalerate  (cytosol)

3. 2,3-Dihydroxy-3-methylbutanoate hydro-lyase, EC 4.2.1.9
   2,3-Dihydroxy-isovalerate => H2O + 3-Methyl-2-oxobutanoate  (cytosol)

4. ATP:pantothenate 4'-phosphotransferase, EC 2.7.1.33, 2.7.1.34
   ATP + Pantetheine => ADP + Phosphopantetheine  (cytosol)

5. ATP:pantetheine-4'-phosphate adenylyltransferase, EC 2.7.7.3
   ATP + Phosphopantetheine <=> PPi + Dephospho-CoA  (cytosol)

6. ATP:dephospho-CoA 3'-phosphotransferase, EC 2.7.1.24
   ATP + Dephospho-CoA => ADP + CoA  (cytosol)

7. ATP:pantothenate 4'-phosphotransferase, EC 2.7.1.33
   ATP + N-Pantothenoylcysteine <=> ADP + (R)-4'-Phosphopantothenoyl-L-cysteine  (cytosol)

8. N-[(R)-4'-Phosphopantothenoyl]-L-cysteine carboxy-lyase, EC 4.1.1.36
   H+ + (R)-4'-Phosphopantothenoyl-L-cysteine => CO2 + Phosphopantetheine  (cytosol)

9. CoA:apo-[acyl-carrier-protein] pantetheinephosphotransferase, EC 2.7.8.7
   CoA + apo-ACP => Adenosine 3-5-bisphosphate + ACP  (cytosol)

10. ATP:pantothenate 4'-phosphotransferase, EC 2.7.1.33
   ATP + PAN => ADP + 4-phosphopantothenate  (cytosol)